Amino acids and related molecules in Lactobacillus ginsenosidimutans EMML 3041
Subsystem of EMBL GEMs Lactobacillus ginsenosidimutans EMML 3041, a genome-scale metabolic model of Lactobacillus ginsenosidimutans EMML 3041. It holds 12 reactions and 11 genes.
The model file names no subsystems; reactions are grouped by the subsystem or pathway that their identifiers have in BiGG, VMH, KEGG or MetaCyc, so a group may be only a fragment of its pathway.

1. Tetrahydrodipicolinate acetyltransferase, EC 2.3.1.-, 2.3.1.89
   Acetyl-CoA + H2O + 2,3,4,5-Tetrahydrodipicolinate -> Coenzyme A + N Acetyl L 2 amino 6 oxopimelate  (cytosol)
   Genes: WP_048703675.1

2. Acetyl L L diaminopimelate aminotransferase
   L-Glutamate + N Acetyl L 2 amino 6 oxopimelate -> 2-Oxoglutarate + N6 Acetyl LL 2 6 diaminopimelate  (cytosol)
   Genes: WP_048703664.1

3. N6 acetyl LL 2 6 diaminoheptanedioate amidohydrolase
   H2O + N6 Acetyl LL 2 6 diaminopimelate <-> LL-2,6-Diaminoheptanedioate + Acetate  (cytosol)
   Genes: WP_048703673.1

4. Imidazole glycerol 3 phosphate synthase, EC 2.4.2.-, 4.1.3.-, 4.3.2.
   L-Glutamine + 5-[(5-phospho-1-deoxyribulos-1-ylamino)methylideneamino]-1-(5-phosphoribosyl)imidazole-4-carboxamide -> 5-Amino-1-(5-Phospho-D-ribosyl)imidazole-4-carboxamide + D-erythro-1-(Imidazol-4-yl)glycerol 3-phosphate + L-Glutamate + 2 H+  (cytosol)
   Genes: WP_048705985.1

5. Histidinol phosphate transaminase, EC 2.6.1.9
   L-Glutamate + 3-(Imidazol-4-yl)-2-oxopropyl phosphate -> 2-Oxoglutarate + H+ + L-Histidinol phosphate  (cytosol)
   Genes: WP_048705982.1 or WP_048705989.1

6. Ornithine transacetylase, EC 2.3.1.35
   N2-Acetyl-L-ornithine + L-Glutamate <-> N-Acetyl-L-glutamate + L Ornithine  (cytosol)
   Genes: WP_048705536.1

7. Phosphoribosyl AMP cyclohydrolase, EC 3.5.4.19
   H+ + H2O + 1-(5-Phosphoribosyl)-AMP -> 1-(5-Phosphoribosyl)-5-[(5-phosphoribosylamino)methylideneamino]imidazole-4-carboxamide  (cytosol)
   Genes: WP_048706577.1

8. Tryptophanase  L cysteine, EC 4.4.1.1, 4.4.1.28, 4.4.1.8
   L-Cysteine + H2O -> H+ + Hydrogen sulfide + Ammonium + Pyruvate  (cytosol)
   Genes: WP_048705498.1

9. L methionine R oxide reductase  trdrd
   Reduced thioredoxin + L methionine R oxide -> H2O + L-Methionine + Oxidized thioredoxin  (cytosol)
   Genes: WP_048703212.1

10. L methionine R oxide  H2O2
   Hydrogen peroxide + L-Methionine -> H2O + L methionine R oxide  (cytosol)
   Genes: WP_048703212.1

11. L methionine S oxide reductase  H2O2
   Hydrogen peroxide + L-Methionine -> H2O + L Methionine S oxide  (cytosol)
   Genes: WP_048703211.1

12. L methionine S oxide reductase  trdrd, EC 1.8.4.13, 1.8.4.14
   Reduced thioredoxin + L Methionine S oxide -> H2O + L-Methionine + Oxidized thioredoxin  (cytosol)
   Genes: WP_048703211.1